Vesicle trafficking > post-Golgi trafficking > vesicle tethering > TRAPP-III-complex-specific components > component TRAPPC11
Selaginella moellendorffii, MapMan bin assignment (PLAZA 5.0)

Identifier: 22.3.4.7.2
Parent bin: Vesicle trafficking > post-Golgi trafficking > vesicle tethering > TRAPP-III-complex-specific components

Genes assigned to this bin (1):
- SMO144G0134
